Organism: Mus musculus
Source: Rat Genome Database Pathway Ontology annotations
Evidence codes: ISO sequence orthology

Genes annotated directly (1):
- Cdkn2a (cyclin dependent kinase inhibitor 2A): ISO PMID:18772397

Pathway: altered G1/S transition pathway
The G1/S transition pathway defines the point when the decision to complete the cell cycle is made. Deregulation of G1/S transition is observed in many human cancers and involves important players/regulators of the pathway.
Identifier: PW:0001553
Parent terms: is a G1/S transition pathway; is a altered cell cycle pathway, mitotic
